EMBL GEMs Nitratireductor basaltis RR3 28: Nucleotides and nucleic acids
Organism: Nitratireductor basaltis RR3 28
7 reactions and 6 genes.
The model file names no subsystems; reactions are grouped by the subsystem or pathway that their identifiers have in BiGG, VMH, KEGG or MetaCyc, so a group may be only a fragment of its pathway.

reaction | equation | compartment | EC | gene rule | PMID
3  nucleotidase  3  AMP | H2O + 3'-AMP => Adenosine + Phosphate | cytosol | 3.1.3.6 | WP_075997969.1 | -
3  nucleotidase  3  UMP | H2O + 3'-UMP => Phosphate + Uridine | cytosol | 3.1.3.6 | WP_075997969.1 | -
3  nucleotidase  3  cMP | H2O + 3'-cmp => Cytidine + Phosphate | cytosol | 3.1.3.6 | WP_075997969.1 | -
3  nucleotidase  guanosine 3  phosphate | H2O + 3'-GMP => Guanosine + Phosphate | cytosol | 3.1.3.6 | WP_075997969.1 | -
Phosphoribosylformylglycinamidine synthase | ATP + N2-Formyl-N1-(5-phospho-D-ribosyl)glycinamide + L-Glutamine + H2O => ADP + 2-(Formamido)-N1-(5-phospho-D-ribosyl)acetamidine + L-Glutamate + 2 H+ + Phosphate | cytosol | 6.3.5.3 | WP_075996577.1 and WP_075996578.1 and WP_075996583.1 | -
Phosphoribosylaminoimidazole synthetase | ATP + 2-(Formamido)-N1-(5-phospho-D-ribosyl)acetamidine => ADP + 5-amino-1-(5-phospho-D-ribosyl)imidazole + H+ + Phosphate | cytosol | 6.3.3.1 | WP_075997923.1 | -
Uricase | 2 H2O + O2 + Urate => Allantoin + CO2 + Hydrogen peroxide | cytosol | 1.7.3.3 | WP_075996876.1 | -

Genes: WP_075997969.1, WP_075997923.1, WP_075996577.1, WP_075996578.1, WP_075996583.1, WP_075996876.1